# Vancomycin resistance - Dickeya dadantii 3937
KEGG pathway ddd01502
Organism: Dickeya dadantii 3937 (Prokaryotes > Bacteria > Enterobacteria > Dickeya)
The steps and any description are KEGG's general ones. This genome's genes are matched to them by orthology.
Class: Human Diseases > Drug resistance: antimicrobial

## Genes
  ddlA (Dda3937_01186): D-alanine--D-alanine ligase [K01921; EC 6.3.2.4]
  alr (Dda3937_03446): alanine racemase 1, PLP-binding, biosynthetic [K01775; EC 5.1.1.1]
  murF (Dda3937_02442): UDP-N-acetylmuramoyl-tripeptide:D-alanyl-D-alanine ligase [K01929; EC 6.3.2.10]
  mraY (Dda3937_02441): phospho-N-acetylmuramoyl-pentapeptide transferase [K01000; EC 2.7.8.13]
  murG (Dda3937_02438): UDP-N-acetylglucosamine:N-acetylmuramyl-(pentapeptide) pyrophosphoryl-undecaprenol N-acetylglucosamine transferase [K02563; EC 2.4.1.227]
